A KEGG organism pathway
Organism: Pseudomonas fluorescens SBW25 (Prokaryotes > Bacteria > other Gammaproteobacteria > Pseudomonas)
The steps and any description are KEGG's general ones. This genome's genes are matched to them by orthology.

## Reaction sequence 1
Step 1: D-Fructose 6-phosphate => D-Glucosamine 6-phosphate. L-Glutamine + D-Fructose 6-phosphate <=> L-Glutamate + D-Glucosamine 6-phosphate (R00768, EC 2.6.1.16). Catalysed by glutamine---fructose-6-phosphate transaminase (isomerizing): PFLU_5026, glmS (PFLU_6114).
Step 2: D-Glucosamine 6-phosphate <=> alpha-D-Glucosamine 1-phosphate. alpha-D-Glucosamine 1-phosphate <=> D-Glucosamine 6-phosphate (R02060, EC 5.4.2.10). Catalysed by phosphoglucosamine mutase: PFLU_5258.
Step 3: alpha-D-Glucosamine 1-phosphate => N-Acetyl-alpha-D-glucosamine 1-phosphate. Acetyl-CoA + alpha-D-Glucosamine 1-phosphate <=> CoA + N-Acetyl-alpha-D-glucosamine 1-phosphate (R05332, EC 2.3.1.157). Catalysed by bifunctional UDP-N-acetylglucosamine pyrophosphorylase / glucosamine-1-phosphate N-acetyltransferase: glmU (PFLU_6116).
Step 4: N-Acetyl-alpha-D-glucosamine 1-phosphate => UDP-N-acetyl-alpha-D-glucosamine. UTP + N-Acetyl-alpha-D-glucosamine 1-phosphate <=> Diphosphate + UDP-N-acetyl-alpha-D-glucosamine (R00416, EC 2.7.7.23). Catalysed by bifunctional UDP-N-acetylglucosamine pyrophosphorylase / glucosamine-1-phosphate N-acetyltransferase: glmU.
Step 5: UDP-N-acetyl-alpha-D-glucosamine => UDP-N-acetyl-3-(1-carboxyvinyl)-D-glucosamine. Phosphoenolpyruvate + UDP-N-acetyl-alpha-D-glucosamine <=> UDP-N-acetyl-3-(1-carboxyvinyl)-D-glucosamine + Orthophosphate (R00660, EC 2.5.1.7). Catalysed by UDP-N-acetylglucosamine 1-carboxyvinyltransferase: murA (PFLU_0894).
Step 6: UDP-N-acetyl-3-(1-carboxyvinyl)-D-glucosamine => UDP-N-acetylmuramate. UDP-N-acetylmuramate + NAD+ <=> UDP-N-acetyl-3-(1-carboxyvinyl)-D-glucosamine + NADH + H+ (R03191, EC 1.3.1.98). Catalysed by UDP-N-acetylmuramate dehydrogenase: PFLU_3768. Alternatively: UDP-N-acetylmuramate + NADP+ <=> UDP-N-acetyl-3-(1-carboxyvinyl)-D-glucosamine + NADPH + H+ (R03192, EC 1.3.1.98). Catalysed by UDP-N-acetylmuramate dehydrogenase: PFLU_3768.

## Reaction sequence 2
Step 1: 1,6-Anhydro-N-acetyl-beta-muramate => N-Acetylmuramic acid 6-phosphate. ATP + 1,6-Anhydro-N-acetyl-beta-muramate + H2O <=> ADP + N-Acetylmuramic acid 6-phosphate (R12755, EC 2.7.1.170). Catalysed by anhydro-N-acetylmuramic acid kinase: PFLU_5546.
Step 2: N-Acetylmuramic acid 6-phosphate => N-Acetylmuramate. N-Acetylmuramic acid 6-phosphate + H2O <=> N-Acetylmuramate + Orthophosphate (R11785, EC 3.1.3.105). Catalysed by N-acetyl-D-muramate 6-phosphate phosphatase: PFLU_1638.
Step 3: N-Acetylmuramate => N-Acetylmuramic acid alpha-1-phosphate. N-Acetylmuramate + ATP <=> N-Acetylmuramic acid alpha-1-phosphate + ADP (R11024, EC 2.7.1.221). Catalysed by N-acetylmuramate 1-kinase: PFLU_5574.
Step 4: N-Acetylmuramic acid alpha-1-phosphate => UDP-N-acetylmuramate. N-Acetylmuramic acid alpha-1-phosphate + UTP <=> UDP-N-acetylmuramate + Diphosphate (R11025, EC 2.7.7.99). Catalysed by N-acetyl-alpha-D-muramate 1-phosphate uridylyltransferase: PFLU_5573.

## Reaction sequence 3
Step 1: alpha-D-Glucose => alpha-D-Glucose 6-phosphate. ATP + alpha-D-Glucose <=> ADP + alpha-D-Glucose 6-phosphate (R01786, EC 2.7.1.2). Catalysed by glucokinase: PFLU_4963.
Step 2: alpha-D-Glucose 6-phosphate <=> D-Glucose 1-phosphate. D-Glucose 1-phosphate <=> alpha-D-Glucose 6-phosphate (R00959, EC 5.4.2.2). Catalysed by phosphoglucomutase: PFLU_3157; phosphomannomutase / phosphoglucomutase: PFLU_5986.
Step 3: D-Glucose 1-phosphate <=> UDP-glucose. UTP + D-Glucose 1-phosphate <=> Diphosphate + UDP-glucose (R00289, EC 2.7.7.9). Catalysed by UTP--glucose-1-phosphate uridylyltransferase: PFLU_2985.

## Reaction sequence 4
Step 1: D-Fructose 6-phosphate <=> D-Mannose 6-phosphate. D-Mannose 6-phosphate <=> D-Fructose 6-phosphate (R00772, EC 5.3.1.8). Catalysed by mannose-1-phosphate guanylyltransferase / mannose-6-phosphate isomerase: algA (PFLU_0979), PFLU_2081.
Step 2: D-Mannose 6-phosphate <=> D-Mannose 1-phosphate (R01818, EC 5.4.2.8). Catalysed by phosphomannomutase / phosphoglucomutase: PFLU_5986.
Step 3: D-Mannose 1-phosphate <=> GDP-mannose. GTP + D-Mannose 1-phosphate <=> Diphosphate + GDP-mannose (R00885, EC 2.7.7.13). Catalysed by mannose-1-phosphate guanylyltransferase: PFLU_3664; mannose-1-phosphate guanylyltransferase / mannose-6-phosphate isomerase: algA, PFLU_2081.

## Further reactions
- UDP-glucose => UDP-glucuronate. UDP-glucose + H2O + 2 NAD+ <=> UDP-glucuronate + 2 NADH + 2 H+ (R00286, EC 1.1.1.22). Catalysed by UDPglucose 6-dehydrogenase: PFLU_3036, udg (PFLU_3676).
- N-Acetyl-D-glucosamine 6-phosphate => D-Glucosamine 6-phosphate. N-Acetyl-D-glucosamine 6-phosphate + H2O <=> D-Glucosamine 6-phosphate + Acetate (R02059, EC 3.5.1.25). Catalysed by N-acetylglucosamine-6-phosphate deacetylase: PFLU_5025.
- N-Acetyl-D-glucosamine => N-Acetyl-D-glucosamine 6-phosphate. Protein N(pi)-phospho-L-histidine + N-Acetyl-D-glucosamine <=> Protein histidine + N-Acetyl-D-glucosamine 6-phosphate (R05199, EC 2.7.1.193). Catalysed by N-acetylglucosamine PTS system EIICBA or EIICB component: PFLU_5028.
- N-Acetyl-D-glucosamine => N-Acetyl-alpha-D-glucosamine 1-phosphate. N-Acetyl-D-glucosamine + ATP <=> N-Acetyl-alpha-D-glucosamine 1-phosphate + ADP (R08968, EC 2.7.1.162, 2.7.1.-). Catalysed by N-acetylmuramate 1-kinase: PFLU_5574.
- Chitobiose => N-Acetyl-D-glucosamine. Chitobiose + H2O <=> 2 N-Acetyl-D-glucosamine (R00022, EC 3.2.1.52). Catalysed by beta-N-acetylhexosaminidase: nagZ (PFLU_1562).
- alpha-D-Glucose 6-phosphate <=> beta-D-Fructose 6-phosphate (R02740, EC 5.3.1.9). Catalysed by glucose-6-phosphate isomerase: PFLU_5243.
- alpha-D-Glucose 6-phosphate <=> D-Fructose 6-phosphate (R13199, EC 5.3.1.9). Catalysed by glucose-6-phosphate isomerase: PFLU_5243.
- D-Glucose 1-phosphate => dTDP-glucose. dTTP + D-Glucose 1-phosphate <=> Diphosphate + dTDP-glucose (R02328, EC 2.7.7.24). Catalysed by glucose-1-phosphate thymidylyltransferase: rfbA (PFLU_0290).
- GDP-mannose => GDP-D-mannuronate. GDP-mannose + H2O + 2 NAD+ <=> GDP-D-mannuronate + 2 NADH + 2 H+ (R00880, EC 1.1.1.132). Catalysed by GDP-mannose 6-dehydrogenase: algD (PFLU_0990).
- D-Fructose => D-Fructose 6-phosphate. ATP + D-Fructose <=> ADP + D-Fructose 6-phosphate (R00760, EC 2.7.1.4). Catalysed by fructokinase: PFLU_2739.

Name of this pathway: Amino sugar and nucleotide sugar metabolism - Pseudomonas fluorescens SBW25
KEGG pathway pfs00520
Class: Metabolism > Glycan biosynthesis and metabolism

## Modules complete in this genome
- UDP-Glc biosynthesis, Glc => UDP-Glc (M00549)
- UDP-GlcNAc biosynthesis, prokaryotes, Fru-6P => UDP-GlcNAc (M00909)
- UDP-MurNAc biosynthesis, Fru-6P => UDP-MurNAc (M00995)
- UDP-MurNAc biosynthesis, anhMurNAc => UDP-MurNAc (M00996)
- GDP-Man biosynthesis, Fru-6P => GDP-Man (M01000)
